Organism: Solanum tuberosum
Source: MapMan bin assignment (PLAZA 5.0)

Genes assigned to this bin (2):
- LOC102598851 (fumarylacetoacetase-like)
- LOC102600793 (fumarylacetoacetase-like)

MapMan bin: Amino acid metabolism > degradation > aromatic amino acid > tyrosine > fumarylacetoacetate hydrolase (FAH)
Identifier: 4.2.8.4.4
Parent bin: Amino acid metabolism > degradation > aromatic amino acid > tyrosine
